A KEGG organism pathway
Organism: Xanthomonas arboricola (Prokaryotes > Bacteria > other Gammaproteobacteria > Xanthomonas)
Projected from a reference pathway through KEGG orthologs, so not all of it need apply to this organism.

[Reaction sequence 1]
1. Pyruvate + Thiamin diphosphate => 2-(alpha-Hydroxyethyl)thiamine diphosphate. Pyruvate + Thiamin diphosphate <=> 2-(alpha-Hydroxyethyl)thiamine diphosphate + CO2 (R00014, EC 1.2.4.1). Catalysed by pyruvate dehydrogenase E1 component: aceE (XB05_19875).
2. 2-(alpha-Hydroxyethyl)thiamine diphosphate + Enzyme N6-(lipoyl)lysine <=> [Dihydrolipoyllysine-residue acetyltransferase] S-acetyldihydrolipoyllysine + Thiamin diphosphate (R03270, EC 1.2.4.1). Catalysed by pyruvate dehydrogenase E1 component: aceE.
3. [Dihydrolipoyllysine-residue acetyltransferase] S-acetyldihydrolipoyllysine <=> Acetyl-CoA + Enzyme N6-(dihydrolipoyl)lysine. Acetyl-CoA + Enzyme N6-(dihydrolipoyl)lysine <=> CoA + [Dihydrolipoyllysine-residue acetyltransferase] S-acetyldihydrolipoyllysine (R02569, EC 2.3.1.12). Catalysed by pyruvate dehydrogenase E2 component (dihydrolipoyllysine-residue acetyltransferase): XB05_13110.
* Alternative to steps 1-3: Pyruvate => Acetyl-CoA. Pyruvate + CoA + NAD+ <=> Acetyl-CoA + CO2 + NADH + H+ (R00209, EC 1.2.1.104). Catalysed by pyruvate dehydrogenase E1 component: aceE; dihydrolipoyl dehydrogenase: XB05_02770, XB05_13100; pyruvate dehydrogenase E2 component (dihydrolipoyllysine-residue acetyltransferase): XB05_13110.
4. Enzyme N6-(dihydrolipoyl)lysine <=> Enzyme N6-(lipoyl)lysine. Enzyme N6-(dihydrolipoyl)lysine + NAD+ <=> Enzyme N6-(lipoyl)lysine + NADH + H+ (R07618, EC 1.8.1.4). Catalysed by dihydrolipoyl dehydrogenase: XB05_02770, XB05_13100.

[Reaction sequence 2]
1. Phosphoenolpyruvate + CO2 => Oxaloacetate. Orthophosphate + Oxaloacetate <=> H2O + Phosphoenolpyruvate + CO2 (R00345, EC 4.1.1.31). Catalysed by phosphoenolpyruvate carboxylase: XB05_20960.
2. Oxaloacetate <=> (S)-Malate. (S)-Malate + NAD+ <=> Oxaloacetate + NADH + H+ (R00342, EC 1.1.1.37). Catalysed by malate dehydrogenase: XB05_21865.

[Further reactions]
* (S)-Malate <=> Pyruvate + CO2. (S)-Malate + NADP+ <=> Pyruvate + CO2 + NADPH + H+ (R00216, EC 1.1.1.40). Catalysed by malate dehydrogenase (oxaloacetate-decarboxylating)(NADP+): XB05_12000.
* Pyruvate <=> Phosphoenolpyruvate. ATP + Pyruvate + H2O <=> AMP + Phosphoenolpyruvate + Orthophosphate (R00199, EC 2.7.9.2). Catalysed by pyruvate, water dikinase: XB05_06150.
* Phosphoenolpyruvate => Pyruvate. ATP + Pyruvate <=> ADP + Phosphoenolpyruvate (R00200, EC 2.7.1.40). Catalysed by pyruvate kinase: XB05_11290.
* Acetyl phosphate => Acetate. Acetyl phosphate + H2O <=> Acetate + Orthophosphate (R00317, EC 3.6.1.7). Catalysed by acylphosphatase: XB05_21535.
* Acetate <=> Acetyl adenylate. ATP + Acetate <=> Diphosphate + Acetyl adenylate (R00316, EC 6.2.1.1). Catalysed by acetyl-CoA synthetase: XB05_15810.
* Acetyl adenylate <=> Acetyl-CoA. Acetyl adenylate + CoA <=> AMP + Acetyl-CoA (R00236, EC 6.2.1.1). Catalysed by acetyl-CoA synthetase: XB05_15810.
* Acetyl-CoA => Acetoacetyl-CoA. 2 Acetyl-CoA <=> CoA + Acetoacetyl-CoA (R00238, EC 2.3.1.9). Catalysed by acetyl-CoA C-acetyltransferase: XB05_01705, XB05_17745.
* Acetyl-CoA => (S)-Malate. (S)-Malate + CoA <=> Acetyl-CoA + H2O + Glyoxylate (R00472, EC 2.3.3.9). Catalysed by malate synthase: XB05_17985.
* Pyruvate => Acetate. Pyruvate + Ubiquinone + H2O <=> Acetate + Ubiquinol + CO2 (R03145, EC 1.2.5.1). Catalysed by pyruvate dehydrogenase (quinone): XB05_17805.
* Acetate <=> Acetyl-CoA. Succinyl-CoA + Acetate <=> Acetyl-CoA + Succinate (R10343, EC 2.8.3.18). Catalysed by succinyl-CoA:acetate CoA-transferase: XB05_19705.
* Acetyl-CoA => Malonyl-CoA. ATP + Acetyl-CoA + HCO3- <=> ADP + Orthophosphate + Malonyl-CoA (R00742, EC 6.4.1.2). Catalysed by acetyl-CoA carboxylase, biotin carboxylase subunit: XB05_19650; acetyl-CoA carboxylase carboxyl transferase subunit alpha: XB05_02015; acetyl-CoA carboxylase carboxyl transferase subunit beta: XB05_08260; acetyl-CoA carboxylase biotin carboxyl carrier protein: XB05_19660.
* Acetyl-CoA => alpha-Isopropylmalate. alpha-Isopropylmalate + CoA <=> Acetyl-CoA + 3-Methyl-2-oxobutanoic acid + H2O (R01213, EC 2.3.3.13). Catalysed by 2-isopropylmalate synthase: XB05_11920.
* (R)-Lactate <=> Pyruvate. (R)-Lactate + NAD+ <=> Pyruvate + NADH + H+ (R00704, EC 1.1.1.28). Catalysed by D-lactate dehydrogenase: XB05_16065.
* Phosphoenolpyruvate => Pyruvate. Nucleoside triphosphate + Pyruvate <=> NDP + Phosphoenolpyruvate (R02320, EC 2.7.1.40). Catalysed by pyruvate kinase: XB05_11290.
* (S)-Malate <=> Fumarate. (S)-Malate <=> Fumarate + H2O (R01082, EC 4.2.1.2). Catalysed by fumarate hydratase, class I: XB05_02300; fumarate hydratase, class II: aspA (XB05_02810).
* (S)-Lactate => Pyruvate. (S)-Lactate + 2 Ferricytochrome c <=> Pyruvate + 2 Ferrocytochrome c + 2 H+ (R00196, EC 1.1.2.3). Catalysed by L-lactate dehydrogenase (cytochrome): lldD (XB05_17250).
* Ethanol <=> Acetaldehyde. Ethanol + NADP+ <=> Acetaldehyde + NADPH + H+ (R00746, EC 1.1.1.2). Catalysed by alcohol dehydrogenase (NADP+): XB05_16870.
* Acetaldehyde <=> Acetate. Acetaldehyde + NAD+ + H2O <=> Acetate + NADH + H+ (R00710, EC 1.2.1.3). Catalysed by aldehyde dehydrogenase (NAD+): XB05_21260.
* Acetaldehyde <=> Acetate. Acetaldehyde + NADP+ + H2O <=> Acetate + NADPH + H+ (R00711, EC 1.2.1.-). Catalysed by aldehyde dehydrogenase: XB05_17220.
* Ethanol <=> Acetaldehyde. Ethanol + NAD+ <=> Acetaldehyde + NADH + H+ (R00754, EC 1.1.1.1). Catalysed by S-(hydroxymethyl)glutathione dehydrogenase / alcohol dehydrogenase: XB05_12170, XB05_20520; alcohol dehydrogenase, propanol-preferring: XB05_17225.
* (R)-S-Lactoylglutathione => (R)-Lactate. (R)-S-Lactoylglutathione + H2O <=> Glutathione + (R)-Lactate (R01736, EC 3.1.2.6). Catalysed by hydroxyacylglutathione hydrolase: XB05_00175.
* (R)-S-Lactoylglutathione <=> Methylglyoxal. (R)-S-Lactoylglutathione <=> Glutathione + Methylglyoxal (R02530, EC 4.4.1.5). Catalysed by lactoylglutathione lyase: XB05_12980.

[Other genes on the map]
* XB05_08310: 2-hydroxyacid dehydrogenase [K00090; EC 1.1.1.79, 1.1.1.81, 1.1.1.215]

[Compounds on the reference map, across all species]
Pyruvate; Acetyl-CoA; Acetate; Oxaloacetate; Succinate; Formate; Thiamin diphosphate; Phosphoenolpyruvate; Malonyl-CoA; Acetaldehyde; Fumarate; (S)-Malate; (S)-Lactate; Acetyl phosphate; (R)-Lactate; Acetoacetyl-CoA; (S)-Lactaldehyde; Ethanol; Methylglyoxal; (R)-Lactaldehyde; (R)-2-Hydroxybutane-1,2,4-tricarboxylate; (R)-2-Ethylmalate; alpha-Isopropylmalate; Acetylenedicarboxylate; (R)-S-Lactoylglutathione; 2-Hydroxyethylenedicarboxylate; 2-(alpha-Hydroxyethyl)thiamine diphosphate; Acetyl adenylate; 2-Propylmalate; Enzyme N6-(lipoyl)lysine; Enzyme N6-(dihydrolipoyl)lysine; [Dihydrolipoyllysine-residue acetyltransferase] S-acetyldihydrolipoyllysine

This pathway is Pyruvate metabolism - Xanthomonas arboricola.
KEGG pathway xar00620
Class: Metabolism > Carbohydrate metabolism

[Modules complete in this genome]
* CAM (Crassulacean acid metabolism), dark (M00168)
* Pyruvate oxidation, pyruvate => acetyl-CoA (M00307)

[Related pathways]
* Glycolysis / Gluconeogenesis; Citrate cycle (TCA cycle); Fatty acid biosynthesis; Alanine, aspartate and glutamate metabolism; Glycine, serine and threonine metabolism; Valine, leucine and isoleucine biosynthesis; Lysine biosynthesis; Glyoxylate and dicarboxylate metabolism; Propanoate metabolism; Butanoate metabolism; Nicotinate and nicotinamide metabolism
